A KEGG organism pathway
Organism: Granulicella sp. WH15 (Prokaryotes > Bacteria > Acidobacteriota > Granulicella)
The steps and any description are KEGG's general ones. This genome's genes are matched to them by orthology.

Reactions:
* Geraniol => Geranial. Geraniol + NADP+ <=> Geranial + NADPH + H+ (R03581, EC 1.1.1.183). Catalysed by alcohol/geraniol dehydrogenase (NADP+): FTO74_10120.
* 3-Hydroxy-3-(4-methylpent-3-en-1-yl)glutaryl-CoA => 7-Methyl-3-oxo-6-octenoyl-CoA. 3-Hydroxy-3-(4-methylpent-3-en-1-yl)glutaryl-CoA <=> 7-Methyl-3-oxo-6-octenoyl-CoA + Acetate (R08090, EC 4.1.3.4). Catalysed by hydroxymethylglutaryl-CoA lyase: FTO74_02790.
* 7-Methyl-3-oxo-6-octenoyl-CoA => 5-Methylhex-4-enoyl-CoA. 7-Methyl-3-oxo-6-octenoyl-CoA + CoA <=> 5-Methylhex-4-enoyl-CoA + Acetyl-CoA (R08091, EC 2.3.1.16). Catalysed by acetyl-CoA acyltransferase: FTO74_07680.
* 5-Methyl-3-oxo-4-hexenoyl-CoA => 3-Methylcrotonyl-CoA. 5-Methyl-3-oxo-4-hexenoyl-CoA + CoA <=> 3-Methylcrotonyl-CoA + Acetyl-CoA (R08095, EC 2.3.1.16). Catalysed by acetyl-CoA acyltransferase: FTO74_07680.
* Nerol => cis-Citral. Nerol + NADP+ <=> cis-Citral + NADPH + H+ (R08083, EC 1.1.1.183). Catalysed by alcohol/geraniol dehydrogenase (NADP+): FTO74_10120.

This pathway is Pinene, camphor and geraniol degradation - Granulicella sp. WH15.
KEGG pathway grw00907
Class: Metabolism > Metabolism of terpenoids and polyketides
